Phosphatidylserine biosynthesis in Chrysolophus pictus

Class: Phospholipid metabolism. Proteins placed by automatic annotation (unreviewed entries).

Member: L-serine-phosphatidylethanolamine phosphatidyltransferase (EC 2.7.8.29). Genes: ENSCPIG00010000814.1 (A0A8C3PV44)
  a 1,2-diacyl-sn-glycero-3-phosphoethanolamine + L-serine = a 1,2-diacyl-sn-glycero-3-phospho-L-serine + ethanolamine [RHEA:27606]
  1-octadecanoyl-2-(9Z-octadecenoyl)-sn-glycero-3-phosphoethanolamine + L-serine = 1-octadecanoyl-2-(9Z-octadecenoyl)-sn-glycero-3-phospho-L-serine + ethanolamine [RHEA:40795]
  1-(1Z-octadecenyl)-2-(4Z,7Z,10Z,13Z,16Z,19Z-docosahexaenoyl)-sn-glycero-3-phosphoethanolamine + L-serine = 1-(1Z-octadecenyl)-2-(4Z,7Z,10Z,13Z,16Z,19Z-docosahexaenoyl)-sn-glycero-3-phospho-L-serine + ethanolamine [RHEA:41496]
  1-(1Z-octadecenyl)-2-(9Z-octadecenoyl)-sn-glycero-3-phosphoethanolamine + L-serine = 1-(1Z-octadecenyl)-2-(9Z-octadecenoyl)-sn-glycero-3-phospho-L-serine + ethanolamine [RHEA:41600]
  1-octadecanoyl-2-(5Z,8Z,11Z,14Z)-eicosatetraenoyl-sn-glycero-3-phosphoethanolamine + L-serine = 1-octadecanoyl-2-(5Z,8Z,11Z,14Z)-eicosatetraenoyl-sn-glycero-3-phosphoserine + ethanolamine [RHEA:41500]
  1-(1Z-octadecenyl)-2-(5Z,8Z,11Z,14Z- eicosatetraenoyl)-sn-glycero-3-phosphoethanolamine + L-serine = 1-(1Z-octadecenyl)-2-(5Z,8Z,11Z,14Z-eicosatetraenoyl)-sn-glycero-3-phospho-L-serine + ethanolamine [RHEA:41604]
  1-octadecanoyl-2-(4Z,7Z,10Z,13Z,16Z,19Z-docosahexaenoyl)-sn-glycero-3-phosphoethanolamine + L-serine = 1-octadecanoyl-2-(4Z,7Z,10Z,13Z,16Z,19Z-docosahexaenoyl)-sn-glycero-3-phosphoserine + ethanolamine [RHEA:41492]
  1-hexadecanoyl-2-(9Z-octadecenoyl)-sn-glycero-3-phosphoethanolamine + L-serine = 1-hexadecanoyl-2-(9Z-octadecenoyl)-sn-glycero-3-phospho-L-serine + ethanolamine [RHEA:41484]
  1-hexadecanoyl-2-(4Z,7Z,10Z,13Z,16Z,19Z-docosahexaenoyl)-sn-glycero-3-phosphoethanolamine + L-serine = 1-hexadecanoyl-2-(4Z,7Z,10Z,13Z,16Z,19Z-docosahexaenoyl)-sn-glycero-3-phosphoserine + ethanolamine [RHEA:41488]
Member: L-serine-phosphatidylethanolamine phosphatidyltransferase (EC 2.7.8.29). Genes: ENSCPIG00010000814.1 (A0A8C3PUQ9)
  a 1,2-diacyl-sn-glycero-3-phosphoethanolamine + L-serine = a 1,2-diacyl-sn-glycero-3-phospho-L-serine + ethanolamine [RHEA:27606]
  1-hexadecanoyl-2-(4Z,7Z,10Z,13Z,16Z,19Z-docosahexaenoyl)-sn-glycero-3-phosphoethanolamine + L-serine = 1-hexadecanoyl-2-(4Z,7Z,10Z,13Z,16Z,19Z-docosahexaenoyl)-sn-glycero-3-phosphoserine + ethanolamine [RHEA:41488]
  1-octadecanoyl-2-(4Z,7Z,10Z,13Z,16Z,19Z-docosahexaenoyl)-sn-glycero-3-phosphoethanolamine + L-serine = 1-octadecanoyl-2-(4Z,7Z,10Z,13Z,16Z,19Z-docosahexaenoyl)-sn-glycero-3-phosphoserine + ethanolamine [RHEA:41492]
  1-octadecanoyl-2-(5Z,8Z,11Z,14Z)-eicosatetraenoyl-sn-glycero-3-phosphoethanolamine + L-serine = 1-octadecanoyl-2-(5Z,8Z,11Z,14Z)-eicosatetraenoyl-sn-glycero-3-phosphoserine + ethanolamine [RHEA:41500]
  1-hexadecanoyl-2-(9Z-octadecenoyl)-sn-glycero-3-phosphoethanolamine + L-serine = 1-hexadecanoyl-2-(9Z-octadecenoyl)-sn-glycero-3-phospho-L-serine + ethanolamine [RHEA:41484]
  1-octadecanoyl-2-(9Z-octadecenoyl)-sn-glycero-3-phosphoethanolamine + L-serine = 1-octadecanoyl-2-(9Z-octadecenoyl)-sn-glycero-3-phospho-L-serine + ethanolamine [RHEA:40795]
  1-(1Z-octadecenyl)-2-(5Z,8Z,11Z,14Z- eicosatetraenoyl)-sn-glycero-3-phosphoethanolamine + L-serine = 1-(1Z-octadecenyl)-2-(5Z,8Z,11Z,14Z-eicosatetraenoyl)-sn-glycero-3-phospho-L-serine + ethanolamine [RHEA:41604]
  1-(1Z-octadecenyl)-2-(9Z-octadecenoyl)-sn-glycero-3-phosphoethanolamine + L-serine = 1-(1Z-octadecenyl)-2-(9Z-octadecenoyl)-sn-glycero-3-phospho-L-serine + ethanolamine [RHEA:41600]
  1-(1Z-octadecenyl)-2-(4Z,7Z,10Z,13Z,16Z,19Z-docosahexaenoyl)-sn-glycero-3-phosphoethanolamine + L-serine = 1-(1Z-octadecenyl)-2-(4Z,7Z,10Z,13Z,16Z,19Z-docosahexaenoyl)-sn-glycero-3-phospho-L-serine + ethanolamine [RHEA:41496]
Member: L-serine-phosphatidylethanolamine phosphatidyltransferase (EC 2.7.8.29). Genes: ENSCPIG00010000814.1 (A0A8C3L2C2)
  a 1,2-diacyl-sn-glycero-3-phosphoethanolamine + L-serine = a 1,2-diacyl-sn-glycero-3-phospho-L-serine + ethanolamine [RHEA:27606]
  1-(1Z-octadecenyl)-2-(9Z-octadecenoyl)-sn-glycero-3-phosphoethanolamine + L-serine = 1-(1Z-octadecenyl)-2-(9Z-octadecenoyl)-sn-glycero-3-phospho-L-serine + ethanolamine [RHEA:41600]
  1-hexadecanoyl-2-(9Z-octadecenoyl)-sn-glycero-3-phosphoethanolamine + L-serine = 1-hexadecanoyl-2-(9Z-octadecenoyl)-sn-glycero-3-phospho-L-serine + ethanolamine [RHEA:41484]
  1-octadecanoyl-2-(5Z,8Z,11Z,14Z)-eicosatetraenoyl-sn-glycero-3-phosphoethanolamine + L-serine = 1-octadecanoyl-2-(5Z,8Z,11Z,14Z)-eicosatetraenoyl-sn-glycero-3-phosphoserine + ethanolamine [RHEA:41500]
  1-octadecanoyl-2-(9Z-octadecenoyl)-sn-glycero-3-phosphoethanolamine + L-serine = 1-octadecanoyl-2-(9Z-octadecenoyl)-sn-glycero-3-phospho-L-serine + ethanolamine [RHEA:40795]
  1-(1Z-octadecenyl)-2-(4Z,7Z,10Z,13Z,16Z,19Z-docosahexaenoyl)-sn-glycero-3-phosphoethanolamine + L-serine = 1-(1Z-octadecenyl)-2-(4Z,7Z,10Z,13Z,16Z,19Z-docosahexaenoyl)-sn-glycero-3-phospho-L-serine + ethanolamine [RHEA:41496]
  1-hexadecanoyl-2-(4Z,7Z,10Z,13Z,16Z,19Z-docosahexaenoyl)-sn-glycero-3-phosphoethanolamine + L-serine = 1-hexadecanoyl-2-(4Z,7Z,10Z,13Z,16Z,19Z-docosahexaenoyl)-sn-glycero-3-phosphoserine + ethanolamine [RHEA:41488]
  1-octadecanoyl-2-(4Z,7Z,10Z,13Z,16Z,19Z-docosahexaenoyl)-sn-glycero-3-phosphoethanolamine + L-serine = 1-octadecanoyl-2-(4Z,7Z,10Z,13Z,16Z,19Z-docosahexaenoyl)-sn-glycero-3-phosphoserine + ethanolamine [RHEA:41492]
  1-(1Z-octadecenyl)-2-(5Z,8Z,11Z,14Z- eicosatetraenoyl)-sn-glycero-3-phosphoethanolamine + L-serine = 1-(1Z-octadecenyl)-2-(5Z,8Z,11Z,14Z-eicosatetraenoyl)-sn-glycero-3-phospho-L-serine + ethanolamine [RHEA:41604]
Member: L-serine-phosphatidylethanolamine phosphatidyltransferase (EC 2.7.8.29). Genes: ENSCPIG00010010082.1 (A0A8C3LN00)
  a 1,2-diacyl-sn-glycero-3-phosphoethanolamine + L-serine = a 1,2-diacyl-sn-glycero-3-phospho-L-serine + ethanolamine [RHEA:27606]
  a 1,2-diacyl-sn-glycero-3-phosphocholine + L-serine = a 1,2-diacyl-sn-glycero-3-phospho-L-serine + choline [RHEA:45088]
